A KEGG organism pathway
Organism: Cysteiniphilum sp. QT6929 (Prokaryotes > Bacteria > other Gammaproteobacteria > Cysteiniphilum)
Derived from the reference map by orthology, which does not show that the pathway is active here.

Reaction sequence 1 (genes listed for only part of it):
Step 1: L-Glutamate => 4-Aminobutanoate. Reaction R00261. No gene is listed for this step.
Step 2: 4-Aminobutanoate <=> Succinate semialdehyde. 4-Aminobutanoate + 2-Oxoglutarate <=> Succinate semialdehyde + L-Glutamate (R01648, EC 2.6.1.19). Catalysed by 4-aminobutyrate aminotransferase / (S)-3-amino-2-methylpropionate transaminase / 5-aminovalerate transaminase: NYP54_09875.
Step 3: Succinate semialdehyde => Succinate. Succinate semialdehyde + NAD+ + H2O <=> Succinate + NADH + H+ (R00713, EC 1.2.1.16). Catalysed by succinate-semialdehyde dehydrogenase / glutarate-semialdehyde dehydrogenase: NYP54_09820. Alternatively: Succinate semialdehyde + NADP+ + H2O <=> Succinate + NADPH + H+ (R00714, EC 1.2.1.16, 1.2.1.79). Catalysed by succinate-semialdehyde dehydrogenase / glutarate-semialdehyde dehydrogenase: NYP54_09820.

Further reactions:
Succinate <=> Fumarate. Quinone + Succinate <=> Hydroquinone + Fumarate (R02164, EC 1.3.5.1). Catalysed by succinate dehydrogenase flavoprotein subunit: sdhA (NYP54_03605); succinate dehydrogenase iron-sulfur subunit: NYP54_03600; succinate dehydrogenase cytochrome b subunit: sdhC (NYP54_03615); succinate dehydrogenase membrane anchor subunit: sdhD (NYP54_03610).
Pyruvate => (S)-2-Acetolactate. (S)-2-Acetolactate + CO2 <=> 2 Pyruvate (R00226, EC 2.2.1.6). Catalysed by acetolactate synthase I/II/III large subunit: ilvB (NYP54_09130); acetolactate synthase I/III small subunit: NYP54_09135.
(S)-2-Acetolactate => (R)-Acetoin. (S)-2-Acetolactate <=> (R)-Acetoin + CO2 (R02948, EC 4.1.1.5). Catalysed by acetolactate decarboxylase: NYP54_02090.
Crotonoyl-CoA => Butanoyl-CoA. Butanoyl-CoA + NAD+ <=> Crotonoyl-CoA + NADH + H+ (R01171, EC 1.3.1.44). Catalysed by enoyl-[acyl-carrier protein] reductase / trans-2-enoyl-CoA reductase (NAD+): NYP54_10070.
(S)-3-Hydroxybutanoyl-CoA <=> Acetoacetyl-CoA. (S)-3-Hydroxybutanoyl-CoA + NAD+ <=> Acetoacetyl-CoA + NADH + H+ (R01975, EC 1.1.1.35). Catalysed by 3-hydroxyacyl-CoA dehydrogenase: NYP54_09245.

This pathway is Butanoate metabolism - Cysteiniphilum sp. QT6929.
KEGG pathway cys00650
Class: Metabolism > Carbohydrate metabolism
